RNA Polymerase I Promoter Escape

Organism: Caenorhabditis elegans
Source: Reactome R-CEL-73772; GO: transcription initiation at RNA polymerase I promoter (GO:0006361)

Inferred computationally, by protein orthology, from the curated human pathway; names of forms and residue numbers follow that pathway's proteins.

Evidence (PubMed): 11032814, 9649439

Parent pathway: RNA Polymerase I Promoter Clearance

Steps in order:

Step 1. Loss of Rrn3 from RNA Polymerase I promoter escape complex
Equation: RNA Polymerase I Transcription Initiation complex -> RNA Polymerase I promoter escape complex + tif-1A
Takes place in: nucleoplasm
Where:
  RNA Polymerase I Transcription Initiation complex = complex of Active RNA Polymerase I, TFIIH, Acetylayed SL1:PhosUBF-1:rDNA promoter
  Active RNA Polymerase I = complex of RNA Polymerase I Holoenzyme, tif-1A
  RNA Polymerase I Holoenzyme = complex of Ghost homologue of POLR1D, POLR2L (rpb-10), rpoa-1, rpac-40, rpb-12, rpoa-2, rpb-5, Ghost homologue of TWISTNB, rpoa-49, rpb-8, rpb-6, ZNRD1 (rpoa-12), Ghost homologue of CD3EAP
  TFIIH = complex of xpb-1, gtf-2H2C, gtf-2H5, gtf-2h3, gtf-2h4, xpd-1, gtf-2h1, CAK
  CAK = complex of CDK7 (cdk-7), cyh-1, mnat-1
  Acetylayed SL1:PhosUBF-1:rDNA promoter = complex of Phosphorylated UBF-1:rDNA promoter, Acetylated SL1
  Phosphorylated UBF-1:rDNA promoter = complex of rDNA Promoter, Ghost homologue of p-UBTF
  Acetylated SL1 = complex of Ac-TAF1B (F23H11.2), TAF1C (Y48E1B.3), Ghost homologue of TAF1D, tbp-1, tag-51
  Ac-TAF1B (F23H11.2): with N6-acetyl-L-lysine
  RNA Polymerase I promoter escape complex = complex of RNA Polymerase I Holoenzyme, Ghost homologue of UBTF, TFIIH, Acetylated SL1
Evidence (PubMed): 12646563
Next: step 2

Step 2. Elongation of pre-rRNA transcript
Equation: elongating pre-rRNA transcript + NTP -> elongating pre-rRNA transcript
Takes place in: nucleoplasm
Catalyst: RNA Polymerase I promoter escape complex, DNA-directed RNA polymerase activity (EC 2.7.7.6)
Where:
  NTP = nucleoside 5'-triphoshate(4-)
Evidence (PubMed): 14969726

Genes (25): F23H11.2, Y48E1B.3, cdk-7, cyh-1, gtf-2H1, gtf-2H2C, gtf-2H3, gtf-2H4, gtf-2H5, mnat-1, rpac-40, rpb-10, rpb-12, rpb-5, rpb-6, rpb-8, rpoa-1, rpoa-12, rpoa-2, rpoa-49, tag-51, tbp-1, tif-1A, xpb-1, xpd-1